UMP biosynthesis via salvage pathway in Paenibacillus terrae

Class: Pyrimidine metabolism. Proteins placed by automatic annotation (unreviewed entries).

Sub-pathway: UMP from uracil
Step 1 of 1: uracil phosphoribosyltransferase (EC 2.4.2.9). Genes: upp (QD47_11270, A0A0D7X6B5)
  UMP + diphosphate = 5-phospho-alpha-D-ribose 1-diphosphate + uracil [RHEA:13017]

Sub-pathway: UMP from uridine
Step 1 of 1: uridine/cytidine kinase (EC 2.7.1.48). Genes: udk (QD47_04460, A0A0D7X6X3)
  uridine + ATP = UMP + ADP + H(+) [RHEA:16825]
  cytidine + ATP = CMP + ADP + H(+) [RHEA:24674]
